A KEGG organism pathway
Organism: Microbacterium sediminis (Prokaryotes > Bacteria > Actinomycetota > Microbacterium)
Genes are placed on KEGG's reference pathway by orthology. The organism may not use every step.

Reaction sequence 1 (genes listed for only part of it)
1. Palmitoyl-CoA => trans-Hexadec-2-enoyl-CoA. Palmitoyl-CoA + FAD <=> trans-Hexadec-2-enoyl-CoA + FADH2 (R01279, EC 1.3.3.6). Catalysed by acyl-CoA oxidase: E3O41_01660.
2. trans-Hexadec-2-enoyl-CoA <=> (S)-3-Hydroxyhexadecanoyl-CoA. Reaction R04738. No gene is listed for this step.
3. (S)-3-Hydroxyhexadecanoyl-CoA <=> 3-Oxopalmitoyl-CoA. Reaction R04737. No gene is listed for this step.
4. 3-Oxopalmitoyl-CoA <=> Tetradecanoyl-CoA + Acetyl-CoA. Tetradecanoyl-CoA + Acetyl-CoA <=> CoA + 3-Oxopalmitoyl-CoA (R03991, EC 2.3.1.16). Catalysed by acetyl-CoA acyltransferase: E3O41_08345.
5. Tetradecanoyl-CoA => trans-Tetradec-2-enoyl-CoA. Tetradecanoyl-CoA + FAD <=> trans-Tetradec-2-enoyl-CoA + FADH2 (R03990, EC 1.3.3.6). Catalysed by acyl-CoA oxidase: E3O41_01660.
6. trans-Tetradec-2-enoyl-CoA <=> (S)-3-Hydroxytetradecanoyl-CoA. Reaction R04740. No gene is listed for this step.
7. (S)-3-Hydroxytetradecanoyl-CoA <=> 3-Oxotetradecanoyl-CoA. Reaction R04739. No gene is listed for this step.
8. 3-Oxotetradecanoyl-CoA <=> Lauroyl-CoA + Acetyl-CoA. Lauroyl-CoA + Acetyl-CoA <=> CoA + 3-Oxotetradecanoyl-CoA (R03858, EC 2.3.1.16). Catalysed by acetyl-CoA acyltransferase: E3O41_08345.
9. Lauroyl-CoA => 2-trans-Dodecenoyl-CoA. Lauroyl-CoA + FAD <=> 2-trans-Dodecenoyl-CoA + FADH2 (R03857, EC 1.3.3.6). Catalysed by acyl-CoA oxidase: E3O41_01660.
10. 2-trans-Dodecenoyl-CoA <=> (S)-3-Hydroxydodecanoyl-CoA. Reaction R04170. No gene is listed for this step.
11. (S)-3-Hydroxydodecanoyl-CoA <=> 3-Oxododecanoyl-CoA. Reaction R04741. No gene is listed for this step.
12. 3-Oxododecanoyl-CoA <=> Decanoyl-CoA + Acetyl-CoA. Decanoyl-CoA + Acetyl-CoA <=> CoA + 3-Oxododecanoyl-CoA (R04742, EC 2.3.1.16). Catalysed by acetyl-CoA acyltransferase: E3O41_08345.
13. Decanoyl-CoA => trans-Dec-2-enoyl-CoA. Decanoyl-CoA + FAD <=> trans-Dec-2-enoyl-CoA + FADH2 (R04754, EC 1.3.3.6). Catalysed by acyl-CoA oxidase: E3O41_01660.
14. trans-Dec-2-enoyl-CoA <=> (S)-Hydroxydecanoyl-CoA. Reaction R04744. No gene is listed for this step.
15. (S)-Hydroxydecanoyl-CoA <=> 3-Oxodecanoyl-CoA. Reaction R04743. No gene is listed for this step.
16. 3-Oxodecanoyl-CoA <=> Octanoyl-CoA + Acetyl-CoA. Octanoyl-CoA + Acetyl-CoA <=> CoA + 3-Oxodecanoyl-CoA (R03778, EC 2.3.1.16). Catalysed by acetyl-CoA acyltransferase: E3O41_08345.
17. Octanoyl-CoA => trans-Oct-2-enoyl-CoA. Octanoyl-CoA + FAD <=> trans-Oct-2-enoyl-CoA + FADH2 (R03777, EC 1.3.3.6). Catalysed by acyl-CoA oxidase: E3O41_01660.
18. trans-Oct-2-enoyl-CoA <=> (S)-3-Hydroxyoctanoyl-CoA. Reaction R04746. No gene is listed for this step.
19. (S)-3-Hydroxyoctanoyl-CoA <=> 3-Oxooctanoyl-CoA. Reaction R04745. No gene is listed for this step.
20. 3-Oxooctanoyl-CoA <=> Hexanoyl-CoA + Acetyl-CoA. Hexanoyl-CoA + Acetyl-CoA <=> CoA + 3-Oxooctanoyl-CoA (R04747, EC 2.3.1.16). Catalysed by acetyl-CoA acyltransferase: E3O41_08345.
21. Hexanoyl-CoA => trans-Hex-2-enoyl-CoA. Hexanoyl-CoA + FAD <=> trans-Hex-2-enoyl-CoA + FADH2 (R04751, EC 1.3.3.6). Catalysed by acyl-CoA oxidase: E3O41_01660.
22. trans-Hex-2-enoyl-CoA <=> (S)-Hydroxyhexanoyl-CoA. Reaction R04749. No gene is listed for this step.
23. (S)-Hydroxyhexanoyl-CoA <=> 3-Oxohexanoyl-CoA. Reaction R04748. No gene is listed for this step.
24. 3-Oxohexanoyl-CoA <=> Butanoyl-CoA + Acetyl-CoA. Acetyl-CoA + Butanoyl-CoA <=> CoA + 3-Oxohexanoyl-CoA (R01177, EC 2.3.1.16, 2.3.1.9). Catalysed by acetyl-CoA C-acetyltransferase: E3O41_08600; acetyl-CoA acyltransferase: E3O41_08345.
25. Butanoyl-CoA => Crotonoyl-CoA. Butanoyl-CoA + FAD <=> FADH2 + Crotonoyl-CoA (R01175, EC 1.3.3.6). Catalysed by acyl-CoA oxidase: E3O41_01660.
26. Crotonoyl-CoA <=> (S)-3-Hydroxybutanoyl-CoA. Reaction R03026. No gene is listed for this step.
27. (S)-3-Hydroxybutanoyl-CoA <=> Acetoacetyl-CoA. Reaction R01975. No gene is listed for this step.
28. Acetoacetyl-CoA <=> Acetyl-CoA. 2 Acetyl-CoA <=> CoA + Acetoacetyl-CoA (R00238, EC 2.3.1.16, 2.3.1.9). Catalysed by acetyl-CoA C-acetyltransferase: E3O41_08600; acetyl-CoA acyltransferase: E3O41_08345.

Further reactions
  Hexadecanoic acid <=> Palmitoyl-CoA. ATP + Hexadecanoic acid + CoA <=> AMP + Palmitoyl-CoA + Diphosphate (R01280, EC 6.2.1.3). Catalysed by long-chain-fatty-acid---CoA ligase: E3O41_01405, E3O41_06110, E3O41_09045, E3O41_10850.
  Glutaryl-CoA => Crotonoyl-CoA. Glutaryl-CoA + FAD <=> FADH2 + Crotonoyl-CoA + CO2 (R02487, EC 1.3.8.6). Catalysed by glutaryl-CoA dehydrogenase: E3O41_02740, E3O41_12875.
  Primary alcohol <=> Aldehyde. Primary alcohol + NAD+ <=> Aldehyde + NADH + H+ (R00623, EC 1.1.1.1). Catalysed by alcohol dehydrogenase, propanol-preferring: E3O41_02550.
  Oxidized rubredoxin => Reduced rubredoxin. 2 Reduced rubredoxin + NAD+ + H+ <=> 2 Oxidized rubredoxin + NADH (R02000, EC 1.18.1.3). Catalysed by 3-phenylpropionate/trans-cinnamate dioxygenase ferredoxin reductase component: E3O41_13845.

Name of this pathway: Fatty acid degradation - Microbacterium sediminis
KEGG pathway msed00071
Class: Metabolism > Lipid metabolism

Modules complete in this genome
  beta-Oxidation, acyl-CoA synthesis (M00086)
